Organism: Tetrahymena thermophila SB210. Proteins placed by automatic annotation (unreviewed entries).

Sub-pathway: 2-oxobutanoate from L-threonine
Step 1 of 1: threonine ammonia-lyase (EC 4.3.1.19). Genes: TTHERM_01109980 (Q22B57), TTHERM_01046840 (Q23ML3), TTHERM_00923020 (Q23WP3)
  L-threonine = 2-oxobutanoate + NH4(+) [RHEA:22108]

Pathway: L-isoleucine biosynthesis (amino-acid biosynthesis) in Tetrahymena thermophila SB210.
